A KEGG organism pathway
Organism: Xanthomonas vasicola pv. vasculorum (Prokaryotes > Bacteria > other Gammaproteobacteria > Xanthomonas)
The steps and any description are KEGG's general ones. This genome's genes are matched to them by orthology.

Reaction sequence 1
1) UDP => dUDP. dUDP + Thioredoxin disulfide + H2O <=> Thioredoxin + UDP (R02018, EC 1.17.4.1). Catalysed by ribonucleoside-diphosphate reductase alpha chain: C7V42_20825; ribonucleoside-diphosphate reductase beta chain: C7V42_20820.
2) dUDP <=> dUTP. ATP + dUDP <=> ADP + dUTP (R02331, EC 2.7.4.6). Catalysed by nucleoside-diphosphate kinase: C7V42_11865.
3) dUTP => dUMP. dUTP + H2O <=> dUMP + Diphosphate (R02100, EC 3.6.1.23). Catalysed by dUTP diphosphatase: C7V42_20125.
4) dUMP => dTMP. dUMP + 5,10-Methylenetetrahydrofolate <=> Dihydrofolate + dTMP (R02101, EC 2.1.1.45). Catalysed by thymidylate synthase: C7V42_04665.
5) dTMP => dTDP. ATP + dTMP <=> ADP + dTDP (R02094, EC 2.7.4.9). Catalysed by dTMP kinase: C7V42_20495.
6) dTDP <=> dTTP. ATP + dTDP <=> ADP + dTTP (R02093, EC 2.7.4.6). Catalysed by nucleoside-diphosphate kinase: C7V42_11865.

Reaction sequence 2
1) UMP <=> UDP. ATP + UMP <=> ADP + UDP (R00158, EC 2.7.4.22). Catalysed by uridylate kinase: C7V42_07710.
2) UDP <=> UTP. ATP + UDP <=> ADP + UTP (R00156, EC 2.7.4.6). Catalysed by nucleoside-diphosphate kinase: C7V42_11865.
3) UTP => CTP. ATP + UTP + Ammonia <=> ADP + Orthophosphate + CTP (R00571, EC 6.3.4.2). Catalysed by CTP synthase: pyrG (C7V42_13410). Alternatively: ATP + UTP + L-Glutamine + H2O <=> ADP + Orthophosphate + CTP + L-Glutamate (R00573, EC 6.3.4.2). Catalysed by CTP synthase: pyrG.
4) CTP <=> CDP. ATP + CDP <=> ADP + CTP (R00570, EC 2.7.4.6). Catalysed by nucleoside-diphosphate kinase: C7V42_11865.

Reaction sequence 3
1) ADP => dADP. dADP + Thioredoxin disulfide + H2O <=> Thioredoxin + ADP (R02017, EC 1.17.4.1). Catalysed by ribonucleoside-diphosphate reductase alpha chain: C7V42_20825; ribonucleoside-diphosphate reductase beta chain: C7V42_20820.
2) dADP => dATP. ATP + dADP <=> ADP + dATP (R01137, EC 2.7.4.6). Catalysed by nucleoside-diphosphate kinase: C7V42_11865.
3) New starting compound: GDP => dGDP. dGDP + Thioredoxin disulfide + H2O <=> GDP + Thioredoxin (R02019, EC 1.17.4.1). Catalysed by ribonucleoside-diphosphate reductase alpha chain: C7V42_20825; ribonucleoside-diphosphate reductase beta chain: C7V42_20820.
4) dGDP => dGTP. ATP + dGDP <=> ADP + dGTP (R01857, EC 2.7.4.6). Catalysed by nucleoside-diphosphate kinase: C7V42_11865.
5) New starting compound: CDP => dCDP. dCDP + Thioredoxin disulfide + H2O <=> Thioredoxin + CDP (R02024, EC 1.17.4.1). Catalysed by ribonucleoside-diphosphate reductase alpha chain: C7V42_20825; ribonucleoside-diphosphate reductase beta chain: C7V42_20820.
6) dCDP <=> dCTP. ATP + dCDP <=> ADP + dCTP (R02326, EC 2.7.4.6). Catalysed by nucleoside-diphosphate kinase: C7V42_11865.
7) New starting compound: UDP => dUDP. Reaction R02018 (C7V42_20825, C7V42_20820), as in step 1 of reaction sequence 1.
8) dUDP <=> dUTP. Reaction R02331 (C7V42_11865), as in step 2 of reaction sequence 1.

Reaction sequence 4
1) L-Glutamine => Carbamoyl phosphate. 2 ATP + L-Glutamine + HCO3- + H2O <=> 2 ADP + Orthophosphate + L-Glutamate + Carbamoyl phosphate (R00575, EC 6.3.5.5). Catalysed by carbamoyl-phosphate synthase large subunit: carB (C7V42_12655); carbamoyl-phosphate synthase small subunit: C7V42_12665.
2) Carbamoyl phosphate => N-Carbamoyl-L-aspartate. Carbamoyl phosphate + L-Aspartate <=> Orthophosphate + N-Carbamoyl-L-aspartate (R01397, EC 2.1.3.2). Catalysed by aspartate carbamoyltransferase catalytic subunit: pyrB (C7V42_14885).
3) N-Carbamoyl-L-aspartate <=> (S)-Dihydroorotate. (S)-Dihydroorotate + H2O <=> N-Carbamoyl-L-aspartate (R01993, EC 3.5.2.3). Catalysed by dihydroorotase: C7V42_10350.
4) (S)-Dihydroorotate <=> Orotate. (S)-Dihydroorotate + Quinone <=> Orotate + Hydroquinone (R01868, EC 1.3.5.2). Catalysed by dihydroorotate dehydrogenase: C7V42_12915.
5) Orotate + 5-Phospho-alpha-D-ribose 1-diphosphate <=> Orotidine 5'-phosphate. Orotidine 5'-phosphate + Diphosphate <=> Orotate + 5-Phospho-alpha-D-ribose 1-diphosphate (R01870, EC 2.4.2.10). Catalysed by orotate phosphoribosyltransferase: C7V42_20070.
6) Orotidine 5'-phosphate => UMP. Orotidine 5'-phosphate <=> UMP + CO2 (R00965, EC 4.1.1.23). Catalysed by orotidine-5'-phosphate decarboxylase: C7V42_21800.

Further reactions
  3-Oxopropanoate => 3-Hydroxypropanoate. 3-Hydroxypropanoate + NADP+ <=> 3-Oxopropanoate + NADPH + H+ (R09289, EC 1.1.1.-). Catalysed by 3-hydroxypropanoate dehydrogenase: C7V42_02890.
  Uracil => UMP. UMP + Diphosphate <=> Uracil + 5-Phospho-alpha-D-ribose 1-diphosphate (R00966, EC 2.4.2.9). Catalysed by uracil phosphoribosyltransferase: C7V42_09620.
  UMP => Uridine. UMP + H2O <=> Uridine + Orthophosphate (R00963, EC 3.1.3.5). Catalysed by 5'-nucleotidase: C7V42_08635; 5'/3'-nucleotidase: C7V42_13360.
  UMP => Uracil. UMP + H2O <=> Uracil + D-Ribose 5-phosphate (R12955, EC 3.2.2.10). Catalysed by pyrimidine/purine-5'-nucleotide nucleosidase: C7V42_13590.
  dUMP => dUDP. ATP + dUMP <=> ADP + dUDP (R02098, EC 2.7.4.9). Catalysed by dTMP kinase: C7V42_20495.
  dUMP => Deoxyuridine. dUMP + H2O <=> Deoxyuridine + Orthophosphate (R02102, EC 3.1.3.5). Catalysed by 5'-nucleotidase: C7V42_08635; 5'/3'-nucleotidase: C7V42_13360.
  Deoxyuridine => dUMP. ATP + Deoxyuridine <=> ADP + dUMP (R02099, EC 2.7.1.21). Catalysed by thymidine kinase: C7V42_21830.
  dTMP => Thymidine. dTMP + H2O <=> Thymidine + Orthophosphate (R01569, EC 3.1.3.5). Catalysed by 5'-nucleotidase: C7V42_08635; 5'/3'-nucleotidase: C7V42_13360.
  Thymidine => dTMP. ATP + Thymidine <=> ADP + dTMP (R01567, EC 2.7.1.21). Catalysed by thymidine kinase: C7V42_21830.
  dTMP => Thymine. dTMP + H2O <=> Thymine + 2-Deoxy-D-ribose 1-phosphate (R12956, EC 3.2.2.10). Catalysed by pyrimidine/purine-5'-nucleotide nucleosidase: C7V42_13590.
  dTTP => dTMP. dTTP + H2O <=> dTMP + Diphosphate (R11323, EC 3.6.1.9, 3.6.1.-). Catalysed by nucleoside triphosphate diphosphatase: C7V42_15620; nucleoside triphosphate pyrophosphatase: C7V42_14155.
  UTP => UMP. UTP + H2O <=> UMP + Diphosphate (R00662, EC 3.6.1.9, 3.6.1.-). Catalysed by nucleoside triphosphate diphosphatase: C7V42_15620; nucleoside triphosphate pyrophosphatase: C7V42_14155; UTP pyrophosphatase: C7V42_07330.
  CTP => CMP. CTP + H2O <=> CMP + Diphosphate (R00515, EC 3.6.1.9, 3.6.1.-). Catalysed by nucleoside triphosphate diphosphatase: C7V42_15620; nucleoside triphosphate pyrophosphatase: C7V42_14155.
  CMP => Cytosine. CMP + H2O <=> Cytosine + D-Ribose 5-phosphate (R00510, EC 3.2.2.10). Catalysed by pyrimidine/purine-5'-nucleotide nucleosidase: C7V42_13590.
  Cytosine => Uracil. Cytosine + H2O <=> Uracil + Ammonia (R00974, EC 3.5.4.1). Catalysed by cytosine/creatinine deaminase: C7V42_03430.
  CMP => Cytidine. CMP + H2O <=> Cytidine + Orthophosphate (R00511, EC 3.1.3.5). Catalysed by 5'-nucleotidase: C7V42_08635; 5'/3'-nucleotidase: C7V42_13360.
  CMP <=> CDP. ATP + CMP <=> ADP + CDP (R00512, EC 2.7.4.25). Catalysed by CMP/dCMP kinase: C7V42_10675.
  dCMP => Deoxycytidine. dCMP + H2O <=> Deoxycytidine + Orthophosphate (R01664, EC 3.1.3.5). Catalysed by 5'-nucleotidase: C7V42_08635; 5'/3'-nucleotidase: C7V42_13360.
  dCMP <=> dCDP. ATP + dCMP <=> ADP + dCDP (R01665, EC 2.7.4.25). Catalysed by CMP/dCMP kinase: C7V42_10675.
  2'-Deoxy-5-hydroxymethylcytidine-5'-diphosphate => 2'-Deoxy-5-hydroxymethylcytidine-5'-triphosphate. 2'-Deoxy-5-hydroxymethylcytidine-5'-diphosphate + ATP <=> 2'-Deoxy-5-hydroxymethylcytidine-5'-triphosphate + ADP (R00139, EC 2.7.4.6). Catalysed by nucleoside-diphosphate kinase: C7V42_11865.
  dCTP => dUTP. dCTP + H2O <=> dUTP + Ammonia (R02325, EC 3.5.4.13). Catalysed by dCTP deaminase: C7V42_13995.
  5-Methylcytosine => Thymine. 5-Methylcytosine + H2O <=> Thymine + Ammonia (R01411, EC 3.5.4.1). Catalysed by cytosine/creatinine deaminase: C7V42_03430.
  3'-UMP => Uridine. 3'-UMP + H2O <=> Uridine + Orthophosphate (R01877, EC 3.1.3.6). Catalysed by 5'/3'-nucleotidase: C7V42_13360.
  3'-CMP => Cytidine. 3'-CMP + H2O <=> Cytidine + Orthophosphate (R02370, EC 3.1.3.6). Catalysed by 5'/3'-nucleotidase: C7V42_13360.

Name of this pathway: Pyrimidine metabolism - Xanthomonas vasicola pv. vasculorum
KEGG pathway xva00240
Class: Metabolism > Nucleotide metabolism

Modules complete in this genome
  Pyrimidine ribonucleotide biosynthesis, UMP => UDP/UTP,CDP/CTP (M00052)
  Deoxyribonucleotide biosynthesis, ADP/GDP/CDP/UDP => dATP/dGTP/dCTP/dUTP (M00053)
  Pyrimidine deoxyribonucleotide biosynthesis, UDP => dTTP (M00938)
